Aromatic Acid Breakdown in Sphingomonas hengshuiensis WHSC 8
Subsystem of EMBL GEMs Sphingomonas hengshuiensis WHSC 8, a genome-scale metabolic model of Sphingomonas hengshuiensis WHSC 8. It holds 3 reactions and 3 genes.
The model file names no subsystems; reactions are grouped by the subsystem or pathway that their identifiers have in BiGG, VMH, KEGG or MetaCyc, so a group may be only a fragment of its pathway.

reaction | equation | compartment | EC | gene rule | PMID
3HOXPACt2pp: HPA permease | H+ [periplasm] + 3 Hydroxyphenylacetic acid [periplasm] → H+ [cytosol] + 3 Hydroxyphenylacetic acid [cytosol] | several | - | WP_044335773.1 | -
3HPAOX: HPA monooxygenase | H+ + NADH + O2 + 3 Hydroxyphenylacetic acid → H2O + NAD+ + 3-4-Dihydroxyphenylacetate | cytosol | 1.14.14.9 | - | -
PACt1: Phenylacetic acid transport via outer membrane porin | Phenylacetic acid [extracellular space] ⇌ Phenylacetic acid [periplasm] | several | - | WP_044329999.1 or WP_044331512.1 | -

Genes: WP_044335773.1, WP_044329999.1, WP_044331512.1